MapMan bin: RNA processing > organelle machinery > pre-mRNA splicing > plastidial RNA splicing > group-II intron splicing
Species: Calamus simplicifolius
Database: MapMan bin assignment (PLAZA 5.0)
Identifier: 16.11.4.1.1
Parent bin: RNA processing > organelle machinery > pre-mRNA splicing > plastidial RNA splicing
Child terms with annotated genes: RNA processing > organelle machinery > pre-mRNA splicing > plastidial RNA splicing > group-II intron splicing > splicing factor (PBF2) (1); RNA processing > organelle machinery > pre-mRNA splicing > plastidial RNA splicing > group-II intron splicing > ribonuclease (RNC1) (1); RNA processing > organelle machinery > pre-mRNA splicing > plastidial RNA splicing > group-II intron splicing > basal splicing factor (WTF1) (1); RNA processing > organelle machinery > pre-mRNA splicing > plastidial RNA splicing > group-II intron splicing > basal splicing factor (RH3) (1); RNA processing > organelle machinery > pre-mRNA splicing > plastidial RNA splicing > group-II intron splicing > splicing factor (THA8) (1); RNA processing > organelle machinery > pre-mRNA splicing > plastidial RNA splicing > group-II intron splicing > CRS2-CAF splicing factor complexes (3)

RNA processing > organelle machinery > pre-mRNA splicing > plastidial RNA splicing > group-II intron splicing > splicing factor (PBF2) (1):
CALSI_Maker00003065

RNA processing > organelle machinery > pre-mRNA splicing > plastidial RNA splicing > group-II intron splicing > ribonuclease (RNC1) (1):
CALSI_Maker00004260

RNA processing > organelle machinery > pre-mRNA splicing > plastidial RNA splicing > group-II intron splicing > basal splicing factor (WTF1) (1):
CALSI_Maker00034919

RNA processing > organelle machinery > pre-mRNA splicing > plastidial RNA splicing > group-II intron splicing > basal splicing factor (RH3) (1):
CALSI_Maker00038490

RNA processing > organelle machinery > pre-mRNA splicing > plastidial RNA splicing > group-II intron splicing > splicing factor (THA8) (1):
CALSI_Maker00038396

RNA processing > organelle machinery > pre-mRNA splicing > plastidial RNA splicing > group-II intron splicing > CRS2-CAF splicing factor complexes (3):
CALSI_Maker00007278, CALSI_Maker00009289, CALSI_Maker00020802
